Organism: Mus musculus
Source: Rat Genome Database disease ontology annotations
Evidence codes: ISO sequence orthology

Genes annotated directly (17):
- Agxt (alanine-glyoxylate aminotransferase): ISO from ClinVar PMID:10453743; ISO PMID:2039493; ISO PMID:8101040
- Aire (autoimmune regulator): ISO from ClinVar PMID:25741868
- Ccl2 (C-C motif chemokine ligand 2): ISO from CTD PMID:16284884
- Ccl5 (C-C motif chemokine ligand 5): ISO from CTD PMID:16284884; ISO PMID:16284884
- Col3a1 (collagen, type III, alpha 1): ISO from ClinVar PMID:19344236
- Il6 (interleukin 6): ISO from CTD PMID:16284884
- Neurog3 (neurogenin 3): ISO from ClinVar PMID:25741868
- Nfkb1 (nuclear factor of kappa light polypeptide gene enhancer in B cells 1, p105): ISO from CTD PMID:16284884
- Rap1a (Rap1a member of RAS oncogene family): ISO PMID:23091645
- Runx2 (runt related transcription factor 2): ISO PMID:26122267
- Slc26a1 (solute carrier family 26 (sulfate transporter), member 1): ISO from CTD PMID:20160351
- Slc26a6 (solute carrier family 26, member 6): ISO from ClinVar PMID:25741868
- Slc26a7 (solute carrier family 26, member 7): ISO from ClinVar PMID:25741868
- Slc34a1 (solute carrier family 34 (sodium phosphate), member 1): ISO from ClinVar PMID:17576681
- Slc34a3 (solute carrier family 34 (sodium phosphate), member 3): ISO from ClinVar PMID:16358214
- Syt1 (synaptotagmin I): ISO from ClinVar PMID:25741868
- Xdh (xanthine dehydrogenase): ISO PMID:26241473

Further genes annotated to more specific terms (4):
Gpt, Grhpr, Hoga1, Mocos

Disease: Hyperoxaluria
Excretion of an excessive amount of OXALATES in the urine.
Identifier: DOID:9004912
Synonyms: oxalosis; oxaluria
Parent terms: is a kidney disease
Child terms with annotated genes: primary hyperoxaluria (5)
